EMBL GEMs Bryobacter aggregatus MPL3: Polyprenyl Metabolism
Organism: Bryobacter aggregatus MPL3
3 reactions and 3 genes.
The model file names no subsystems; reactions are grouped by the subsystem or pathway that their identifiers have in BiGG, VMH, KEGG or MetaCyc, so a group may be only a fragment of its pathway.

- Farnesyl diphosphate + 7 Isopentenyl diphosphate -> 7 Diphosphate + All trans Decaprenyl diphosphate in the cytosol. Decaprenyl synthase (EC 2.5.1.91), encoded by WP_051670400.1.
- Isopentenyl diphosphate + All trans Decaprenyl diphosphate -> Diphosphate + Undecaprenyl diphosphate in the cytosol. Undecaprenyl-diphosphate synthase, encoded by WP_035957650.1 or WP_051670400.1.
- 2-C-methyl-D-erythritol 2,4-cyclodiphosphate + H+ -> 1-hydroxy-2-methyl-2-(E)-butenyl 4-diphosphate + H2O in the cytosol. 2C-methyl-D-erythritol 2,4 cyclodiphosphate dehydratase, encoded by WP_031500983.1.